One subsystem of AGORA2 Laribacter hongkongensis HLHK9, a genome-scale metabolic model of Laribacter hongkongensis HLHK9, version 2.01: 12 reactions and 17 genes.
Reactions are grouped by the subsystem they have in other AGORA2 strains.

reaction | equation | compartment | EC | gene rule | PMID
aldehyde dehydrogenase (aminoacetaldehyde, nad[c]) | Aminoacetaldehyde + H2O + NAD+ <-> Glycine + 2 H+ + NADH | cytoplasm | 1.2.1.3 | 557598.5.peg.2163 or 557598.5.peg.2075 | -
Acetyl-CoA:carbon-dioxide ligase (ADP-forming) | Acetyl-CoA + Carboxybiotin-carboxyl-carrier protein -> Holocarboxylase (biotin covalent bound to Lys residue of apoC) + Malonyl-CoA | cytoplasm | 6.4.1.2 | 557598.5.peg.1193 and 557598.5.peg.825 | -
2-Oxogluterate synthase | CO2 + NADH + Succinyl-CoA -> 2-Oxoglutarate + CoA + NAD+ | cytoplasm | 1.2.4.2, 1.8.1.4, 2.3.1.61 | 557598.5.peg.2265 and 557598.5.peg.2267 and 557598.5.peg.2268 | -
alcohol dehydrogenase (butanol) | butanol + NAD+ <-> Butanal + H+ + NADH | cytoplasm | 1.1.1.- | 557598.5.peg.1824 | -
Malic Enzyme (NADP) | L-malate + NADP+ -> CO2 + NADPH + Pyruvate | cytoplasm | 1.1.1.40 | 557598.5.peg.1310 | -
Pyruvate-flavodoxin oxidoreductase (EC 1.2.7.-) | Acetyl-CoA + CO2 + Reduced ferredoxin <-> CoA + Oxidized ferredoxin + H+ + Pyruvate | cytoplasm | 1.2.7.1 | 557598.5.peg.1361 or 557598.5.peg.1360 | -
phosphoenolpyruvate carboxylase, reversible | H+ + Oxaloacetate + phosphate <-> CO2 + H2O + Phosphoenolpyruvate | cytoplasm | 4.1.1.31 | 557598.5.peg.2938 | -
phosphotransacetylase | Acetyl-CoA + phosphate <-> Acetyl phosphate + CoA | cytoplasm | 2.3.1.8 | 557598.5.peg.2298 | -
acetate kinase | Acetate + ATP <-> Acetyl phosphate + ADP | cytoplasm | 2.7.2.1 | 557598.5.peg.2299 | -
acylphosphatase (2) | Acetyl phosphate + H2O -> Acetate + H+ + phosphate | cytoplasm | 3.6.1.7 | 557598.5.peg.2050 | -
Hydroxyacylglutathione Hydrolase | H2O + (R)-S-lactoylglutathionate(1-) -> Reduced glutathione + H+ + D-lactate | cytoplasm | 3.1.2.6 | 557598.5.peg.846 | -
Lactoylglutathione Lyase | Reduced glutathione + methylglyoxal -> (R)-S-lactoylglutathionate(1-) | cytoplasm | 4.4.1.5 | 557598.5.peg.733 | -

Subsystem: Pyruvate metabolism